Organism: Maribacter algarum (ex Zhang et al. 2020). Proteins placed by automatic annotation (unreviewed entries).

Sub-pathway: glutathione from L-cysteine and L-glutamate
Step 2 of 2: glutathione synthase (EC 6.3.2.3). Genes: gshB (FEE95_12150, A0A5S3PRB7)
  gamma-L-glutamyl-L-cysteine + glycine + ATP = glutathione + ADP + phosphate + H(+) [RHEA:13557]

Pathway: glutathione biosynthesis (sulfur metabolism) in Maribacter algarum (ex Zhang et al. 2020).
